Pathway: Nitrogen metabolism - Thomasclavelia spiroformis
KEGG pathway tsf00910
Organism: Thomasclavelia spiroformis (Prokaryotes > Bacteria > other Bacillota > Thomasclavelia)
The steps and any description are KEGG's general ones. This genome's genes are matched to them by orthology.
Class: Metabolism > Energy metabolism

[Reactions]
  Ammonia => L-Glutamine. ATP + L-Glutamate + Ammonia <=> ADP + Orthophosphate + L-Glutamine (R00253, EC 6.3.1.2). Catalysed by glutamine synthetase: NQ543_01060, NQ543_05200, NQ543_09935.
  L-Glutamine => L-Glutamate. 2 L-Glutamate + 2 Oxidized ferredoxin <=> L-Glutamine + 2-Oxoglutarate + 2 Reduced ferredoxin + 2 H+ (R00021, EC 1.4.7.1). Catalysed by glutamate synthase (ferredoxin): gltB (NQ543_09925).
  L-Glutamate <=> Ammonia. L-Glutamate + NADP+ + H2O <=> 2-Oxoglutarate + Ammonia + NADPH + H+ (R00248, EC 1.4.1.13, 1.4.1.4). Catalysed by glutamate dehydrogenase (NADP+): gdhA (NQ543_08225); glutamate synthase (NADPH) small chain: NQ543_09920, gltA (NQ543_11110).
  L-Glutamine => L-Glutamate. 2 L-Glutamate + NADP+ <=> L-Glutamine + 2-Oxoglutarate + NADPH + H+ (R00114, EC 1.4.1.13). Catalysed by glutamate synthase (NADPH) small chain: NQ543_09920, gltA.
  2-Nitropropane => Nitrite. Ethylnitronate + Oxygen + Reduced FMN <=> Acetaldehyde + Nitrite + FMN + H2O (R00025, EC 1.13.12.16). Catalysed by nitronate monooxygenase: NQ543_01290.
